CMP-3-deoxy-D-manno-octulosonate biosynthesis in Mangrovimonas spongiae

Class: Nucleotide-sugar biosynthesis. Proteins placed by automatic annotation (unreviewed entries).

Sub-pathway: CMP-3-deoxy-D-manno-octulosonate from 3-deoxy-D-manno-octulosonate and CTP
Step 1 of 1: 3-deoxy-manno-octulosonate cytidylyltransferase (EC 2.7.7.38). Genes: kdsB (EJA19_10795, A0A3R9NVG7)
  3-deoxy-alpha-D-manno-oct-2-ulosonate + CTP = CMP-3-deoxy-beta-D-manno-octulosonate + diphosphate [RHEA:23448]
